Heme O biosynthesis in Deinococcus cavernae

Class: Porphyrin-containing compound metabolism. Proteins placed by automatic annotation (unreviewed entries).

Sub-pathway: heme O from protoheme
Step 1 of 1: heme o synthase (EC 2.5.1.141). Genes: ctaB (D3875_11040, A0A418V118)
  heme b + (2E,6E)-farnesyl diphosphate + H2O = Fe(II)-heme o + diphosphate [RHEA:28070]
